Cellular respiration > oxidative phosphorylation > ATP synthase complex > assembly > chaperone (ATP10)
Spirodela polyrhiza, MapMan bin assignment (MapMan store resource 545)

Identifier: 2.4.6.3.1
Parent bin: Cellular respiration > oxidative phosphorylation > ATP synthase complex > assembly

Genes assigned to this bin (1):
- spipo2g0050300
